One subsystem of Mariniplasma_anaerobium (FreilichLab/Supplementary_methanogenesis), a genome-scale metabolic model of Mariniplasma anaerobium: 4 reactions and 4 genes.
The model file names no subsystems; reactions are grouped by the subsystem or pathway that their identifiers have in BiGG, VMH, KEGG or MetaCyc, so a group may be only a fragment of its pathway.

1. L-Lysine 2,3-aminomutase, EC 5.4.3.2
   L-Lysine <=> L-beta-Lysine  (cytosol_0)
   Genes: fig_6666666_941704_peg_1599

2. (3S)-3,6-Diaminohexanoate 5,6-aminomutase, EC 5.4.3.3
   L-beta-Lysine <=> (3S,5S)-3,5-Diaminocaproate  (cytosol_0)
   Genes: fig_6666666_941704_peg_1597 or fig_6666666_941704_peg_1596

3. 6-Amino-2-oxohexanoate cyclation
   2-Oxo-6-aminocaproate => H2O + delta1-Piperideine-2-carboxylate + H+  (cytosol_0)

4. L lysine carboxy lyase cadaverine forming, EC 4.1.1.18
   L-Lysine + H+ => CO2 + Cadaverine  (cytosol_0)
   Genes: fig_6666666_941704_peg_1649

Subsystem: Lysine degradation